One subsystem of Cryptococcus neoformans var. grubii H99 (sysyboom/iCNG99), a genome-scale metabolic model of Cryptococcus neoformans: 13 reactions and 4 genes.

1. chanoclavine-I aldehyde:NAD+ oxidoreductase, EC 1.3.1.100
   NADPH + H+ + Chanoclavine-I aldehyde → NADP+ + Dihydrochanoclavine-I aldehyde  (cytoplasm)
   Genes: CNAG_04313

2. R12091_c
   Dihydrochanoclavine-I aldehyde → H2O + 6,8-Dimethyl-6,7-didehydroergoline  (cytoplasm)
   Note: homology;merlin

3. S-adenosyl-L-methionine:norbaeocystin N-methyltransferase, EC 2.1.1.345
   S-Adenosyl-L-methionine + Norbaeocystin → S-Adenosyl-L-homocysteine + H+ + Baeocystin  (nucleus)
   Genes: CNAG_02784
   Note: homology;merlin

4. S-adenosyl-L-methionine:baeocystin N-methyltransferase, EC 2.1.1.345
   S-Adenosyl-L-methionine + Baeocystin → S-Adenosyl-L-homocysteine + Psilocybin + H+  (nucleus)
   Genes: CNAG_02784
   Note: homology;merlin

5. L-tryptophan decarboxy-lyase, EC 4.1.1.28, 4.1.1.105
   L-Tryptophan + H+ → Tryptamine + CO2  (cytoplasm)
   Genes: CNAG_00966 or CNAG_00834
   Note: homology;annotation;merlin

6. 4-hydroxy-L-tryptophan carboxy-lyase, EC 4.1.1.105
   H+ + 4-Hydroxy-L-tryptophan → CO2 + 4-Hydroxytryptamine  (cytoplasm)
   Genes: CNAG_00834
   Note: homology;merlin

7. rxn04059
   16-Epivellosimine → Vellosimine  (cytoplasm)
   Note: homology;merlin

8. rxn04076
   Strictosidine aglycone → Dialdehyde  (cytoplasm)
   Note: homology;merlin

9. rxn04077
   Dialdehyde → H2O + 4,21-Dehydrocorynantheine aldehyde  (cytoplasm)
   Note: homology;merlin

10. rxn04057
   4,21-Dehydrocorynantheine aldehyde → 4,21-Dehydrogeissoschizine  (cytoplasm)
   Note: homology;merlin

11. rxn04078
   4,21-Dehydrogeissoschizine ⇌ H+ + Cathenamine  (cytoplasm)
   Note: homology;merlin

12. R12094_c
   Chanoclavine-I aldehyde → H2O + 6,8-Dimethyl-6,7,8,9-tetradehydroergoline  (cytoplasm)
   Note: homology;merlin

13. R12829_c
   Paspalic acid → Lysergic acid  (cytoplasm)
   Note: homology;merlin

Genes: CNAG_04313, CNAG_02784, CNAG_00966, CNAG_00834

Subsystem: Indole alkaloid biosynthesis